Organism: Elaeis guineensis. Proteins placed by automatic annotation (unreviewed entries).

Sub-pathway: D-ribose 5-phosphate from beta-D-ribopyranose
Step 2 of 2: ribokinase (EC 2.7.1.15). Genes: LOC105048953 (A0A6I9RIE1)
  D-ribose + ATP = D-ribose 5-phosphate + ADP + H(+) [RHEA:13697]

Pathway: D-ribose degradation (carbohydrate metabolism) in Elaeis guineensis.
